A KEGG organism pathway
Organism: Manis javanica (Malayan pangolin) (Eukaryotes > Animals > Mammals > Pholidota)
Genes are placed on KEGG's reference pathway by orthology. The organism may not use every step.

## Interactions and regulation (reference wiring, genes placed by orthology)
- Key: -> activation, -| inhibition, => induced expression, =| repressed expression, --- binding, -+- dissociation, ..> indirect effect, -/- lost interaction, ... state change.
- GSTP1 -/- 2-Amino-1-methyl-6-phenylimidazo[4,5-b]pyridine
- CDKN1B -/- the complex of CDK2 + CCNE1/CCNE2
- the complex of CDK2 + CCNE1/CCNE2 phosphorylates RB1
- PTEN -/- Phosphatidylinositol-3,4,5-trisphosphate
- NKX3-1 -/- AKT2/AKT3/AKT1
- AKT2/AKT3/AKT1 -> MDM2; CHUK/IKBKB/IKBKG; MTOR (phosphorylation)
- AKT2/AKT3/AKT1 -| CASP9; BAD; FOXO1; CDKN1A/118970122 [CDKN1A]; CDKN1B; GSK3B (phosphorylation)
- CHUK/IKBKB/IKBKG phosphorylates NFKBIA
- MDM2 -| TP53/118974052 [TP53]
- GSK3B -| ATF4 group (ATF4, CREB1, CREB5, CREB3L3, CREB3L2, CREB3L1, CREB3, CREB3L4); CTNNB1 (phosphorylation)
- ATF4 group -| EP300/CREBBP
- EP300/CREBBP -/- TP53/118974052 [TP53]
- CTNNB1 -| EP300/CREBBP
- CTNNB1 -> TCF7 group (TCF7, TCF7L1, TCF7L2, LEF1)
- TCF7 group => CCND1
- E2F1/E2F2/E2F3 -+- RB1
- EGF group (EGF, PDGFA, PDGFB, INS, PDGFD, PDGFC, IGF1, TGFA) -> EGFR group (EGFR, FGFR1, PDGFRA, ERBB2, INSRR, IGF1R, PDGFRB, FGFR2, 108406292 [EGFR])
- EGFR group -> PIK3CD group (PIK3CD, PIK3CB, PIK3CA, PIK3R2, PIK3R1, PIK3R3); GRB2
- PIK3CD group -> PDPK1; AKT2/AKT3/AKT1 via Phosphatidylinositol-3,4,5-trisphosphate
- PDPK1 -> AKT2/AKT3/AKT1 (phosphorylation)
- GRB2 -> SOS1/SOS2
- SOS1/SOS2 -> HRAS group (HRAS, KRAS, NRAS, 118967667 [HRAS], 140842982 [HRAS], 140843067 [HRAS])
- HRAS group -> BRAF group (BRAF, RAF1, ARAF, 108394305 [BRAF])
- BRAF group -> MAP2K1/MAP2K2 (phosphorylation)
- MAP2K1/MAP2K2 -> MAPK3/MAPK1 (phosphorylation)
- MAPK3/MAPK1 ..> AR
- NFKB1/RELA -+- NFKBIA
- NFKB1/RELA => BCL2
- Dihydrotestosterone -> the complex of AR + HSP90AA1/HSP90AB1/HSP90B1
- the complex of AR + HSP90AA1/HSP90AB1/HSP90B1 -> AR
- Testosterone -> the complex of AR + HSP90AA1/HSP90AB1/HSP90B1
- Progesterone/Flutamide/Estradiol-17beta -> the complex of AR + HSP90AA1/HSP90AB1/HSP90B1

## Genes
- PIK3CD (108390365): phosphatidylinositol 4,5-bisphosphate 3-kinase catalytic subunit delta isoform isoform X1 [K00922; EC 2.7.1.153]
- PIK3CB (108400388): phosphatidylinositol 4,5-bisphosphate 3-kinase catalytic subunit beta isoform isoform X3 [K00922; EC 2.7.1.153]
- PIK3CA (108406544): phosphatidylinositol 4,5-bisphosphate 3-kinase catalytic subunit alpha isoform [K00922; EC 2.7.1.153]
- PTEN (108397450): phosphatidylinositol 3,4,5-trisphosphate 3-phosphatase and dual-specificity protein phosphatase PTEN isoform X1 [K01110; EC 3.1.3.16, 3.1.3.48, 3.1.3.67]
- PLAT (108406900): tissue-type plasminogen activator [K01343; EC 3.4.21.68]
- PLAU (108398766): urokinase-type plasminogen activator [K01348; EC 3.4.21.73]
- MMP3 (108385898): stromelysin-1 [K01394; EC 3.4.24.17]
- MMP9 (108392902): matrix metalloproteinase-9 [K01403; EC 3.4.24.35]
- CTNNB1 (108387548): catenin beta-1 [K02105]
- BAD (108407571): bcl2-associated agonist of cell death isoform X1 [K02158]
- BCL2 (108385222): apoptosis regulator Bcl-2 isoform X1 [K02161]
- CDK2 (108395918): cyclin-dependent kinase 2 isoform X1 [K02206; EC 2.7.11.22]
- NFKB1 (108391706): nuclear factor NF-kappa-B p105 subunit [K02580]
- TCF7 (108406081): transcription factor 7 isoform X1 [K02620]
- PIK3R2 (108383561): phosphatidylinositol 3-kinase regulatory subunit beta [K02649]
- PIK3R1 (108390475): phosphatidylinositol 3-kinase regulatory subunit alpha isoform X2 [K02649]
- PIK3R3 (108395975): phosphatidylinositol 3-kinase regulatory subunit gamma isoform X2 [K02649]
- HRAS (108408627): GTPase HRas isoform X1 [K02833]
- 118967667: GTPase HRas-like isoform X1 [K02833]
- 140842982: GTPase HRas [K02833]
- 140843067: GTPase HRas [K02833]
- GSK3B (108389003): glycogen synthase kinase-3 beta isoform X1 [K03083; EC 2.7.11.26]
- SOS1 (108385648): son of sevenless homolog 1 isoform X1 [K03099]
- SOS2 (108391894): son of sevenless homolog 2 isoform X1 [K03099]
- HSP90AA1 (108391996): heat shock protein HSP 90-alpha [K04079]
- HSP90AB1 (108407139): heat shock protein HSP 90-beta [K04079]
- EGF (108408073): LOW QUALITY PROTEIN: pro-epidermal growth factor [K04357]
- PDGFA (118970652): platelet-derived growth factor subunit A isoform X1 [K04359]
- EGFR (108397962): epidermal growth factor receptor isoform X6 [K04361; EC 2.7.10.1]
- 108406292: epidermal growth factor receptor [K04361; EC 2.7.10.1]
- FGFR1 (108403050): fibroblast growth factor receptor 1 isoform X1 [K04362; EC 2.7.10.1]
- PDGFRA (108385741): platelet-derived growth factor receptor alpha [K04363; EC 2.7.10.1]
- GRB2 (108400653): growth factor receptor-bound protein 2 [K04364]
- BRAF (108387830): serine/threonine-protein kinase B-raf isoform X1 [K04365; EC 2.7.11.1]
- 108394305: LOW QUALITY PROTEIN: serine/threonine-protein kinase B-raf-like [K04365; EC 2.7.11.1]
- RAF1 (108394341): RAF proto-oncogene serine/threonine-protein kinase isoform X1 [K04366; EC 2.7.11.1]
- MAP2K1 (108392139): dual specificity mitogen-activated protein kinase kinase 1 isoform X1 [K04368; EC 2.7.12.2]
- MAP2K2 (108385046): dual specificity mitogen-activated protein kinase kinase 2 isoform X3 [K04369; EC 2.7.12.2]
- MAPK3 (108398454): mitogen-activated protein kinase 3 [K04371; EC 2.7.11.24]
- MAPK1 (108400663): mitogen-activated protein kinase 1 isoform X1 [K04371; EC 2.7.11.24]
- ATF4 (108397369): cyclic AMP-dependent transcription factor ATF-4 [K04374]
- IL1R2 (108404710): interleukin-1 receptor type 2 isoform X1 [K04387]
- CASP9 (108407499): caspase-9 isoform X1 [K04399; EC 3.4.22.62]
- TP53 (108404266): cellular tumor antigen p53 [K04451]
- 118974052: cellular tumor antigen p53 [K04451]
- AKT2 (108390484): RAC-beta serine/threonine-protein kinase isoform X1 [K04456; EC 2.7.11.1]
- AKT3 (108393746): RAC-gamma serine/threonine-protein kinase isoform X2 [K04456; EC 2.7.11.1]
- AKT1 (108397433): RAC-alpha serine/threonine-protein kinase [K04456; EC 2.7.11.1]
- CHUK (108409586): inhibitor of nuclear factor kappa-B kinase subunit alpha isoform X1 [K04467; EC 2.7.11.10]
- TCF7L1 (108405898): transcription factor 7-like 1 [K04490]
- TCF7L2 (108408173): transcription factor 7-like 2 isoform X10 [K04491]
- LEF1 (108405595): lymphoid enhancer-binding factor 1 isoform X1 [K04492]
- EP300 (108394315): histone acetyltransferase p300 isoform X1 [K04498; EC 2.3.1.48]
- CREBBP (108395362): CREB-binding protein isoform X1 [K04498; EC 2.3.1.48]
- CCND1 (108388480): G1/S-specific cyclin-D1 [K04503]
- INS (108402614): insulin [K04526]
- GRM1 (108401022): metabotropic glutamate receptor 1 isoform X1 [K04603]
- GRM5 (108386876): metabotropic glutamate receptor 5 isoform X1 [K04604]
- NFKBIA (108402523): NF-kappa-B inhibitor alpha [K04734]
- RELA (108397005): transcription factor p65 isoform X1 [K04735]
- ERBB2 (108390012): receptor tyrosine-protein kinase erbB-2 isoform X1 [K05083; EC 2.7.10.1]
- INSRR (108383337): insulin receptor-related protein isoform X2 [K05086; EC 2.7.10.1]
- IGF1R (108403280): insulin-like growth factor 1 receptor isoform X1 [K05087; EC 2.7.10.1]
- PDGFRB (108385397): platelet-derived growth factor receptor beta isoform X1 [K05089; EC 2.7.10.1]
- FGFR2 (108395520): fibroblast growth factor receptor 2 isoform X1 [K05093; EC 2.7.10.1]
- PDGFD (108390154): platelet-derived growth factor D isoform X3 [K05450]
- PDGFC (108393368): platelet-derived growth factor C isoform X5 [K05450]
- IGF1 (108410340): insulin-like growth factor 1 isoform X2 [K05459]
- CREB1 (108396160): cyclic AMP-responsive element-binding protein 1 isoform X1 [K05870]
- PDPK1 (108399811): 3-phosphoinositide-dependent protein kinase 1 isoform X4 [K06276; EC 2.7.11.1]
- RB1 (108384777): retinoblastoma-associated protein isoform X1 [K06618]
- E2F3 (108401143): transcription factor E2F3 [K06620]
- CDKN1B (108391616): cyclin-dependent kinase inhibitor 1B [K06624]
- CDKN1A (108385913): cyclin-dependent kinase inhibitor 1 [K06625]
- 118970122: cyclin-dependent kinase inhibitor 1A [K06625]
- CCNE1 (108385232): G1/S-specific cyclin-E1 isoform X1 [K06626]
- CCNE2 (108396147): G1/S-specific cyclin-E2 [K06626]
- MDM2 (108394490): E3 ubiquitin-protein ligase Mdm2 isoform X1 [K06643; EC 2.3.2.27]
- FOXO1 (108409638): forkhead box protein O1 [K07201]
- MTOR (108390746): serine/threonine-protein kinase mTOR isoform X1 [K07203; EC 2.7.11.1]
- IKBKB (108399795): inhibitor of nuclear factor kappa-B kinase subunit beta isoform X1 [K07209; EC 2.7.11.10]
- IKBKG (108400819): NF-kappa-B essential modulator isoform X1 [K07210]
- KRAS (108395842): GTPase KRas isoform X1 [K07827]
- NRAS (108398047): GTPase NRas [K07828]
- AR (108404226): androgen receptor [K08557]
- TGFA (108388206): protransforming growth factor alpha isoform X1 [K08774]
- ARAF (108398550): serine/threonine-protein kinase A-Raf isoform X2 [K08845; EC 2.7.11.1]
- CREB5 (108405132): cyclic AMP-responsive element-binding protein 5 isoform X3 [K09047]
- CREB3L3 (108385045): cyclic AMP-responsive element-binding protein 3-like protein 3 isoform X1 [K09048]
- CREB3L2 (108401935): cyclic AMP-responsive element-binding protein 3-like protein 2 [K09048]
- CREB3L1 (108406808): cyclic AMP-responsive element-binding protein 3-like protein 1 isoform X2 [K09048]
- CREB3 (108407563): cyclic AMP-responsive element-binding protein 3 [K09048]
- CREB3L4 (108408210): cyclic AMP-responsive element-binding protein 3-like protein 4 [K09048]
- ZEB1 (108393947): zinc finger homeobox protein 1 [K09299]
- NKX3-1 (118973595): homeobox protein Nkx-3.1 [K09348]
- E2F2 (108401353): transcription factor E2F2 [K09389]
- ERG (108386968): transcriptional regulator ERG [K09435]
- HSP90B1 (108395217): endoplasmin [K09487]
- TMPRSS2 (108392412): transmembrane protease serine 2 isoform X1 [K09633; EC 3.4.21.122]
- SRD5A2 (108404077): 3-oxo-5-alpha-steroid 4-dehydrogenase 2 isoform X1 [K12344; EC 1.3.1.22]
- 108405085: folate receptor alpha-like [K13649]
- FOLR2 (108405096): folate receptor beta isoform X1 [K13649]
- 118969355: folate receptor beta-like isoform X1 [K13649]
- FOLH1 (108390597): glutamate carboxypeptidase 2 [K14592; EC 3.4.17.21]
- SLC46A1 (108396944): proton-coupled folate transporter isoform X1 [K14613]
- ETV5 (108390105): ets translocation variant 5 [K15593]
- SPINT1 (108384314): Kunitz-type protease inhibitor 1 [K15619]
- PDGFB (108397360): platelet-derived growth factor subunit B isoform X1 [K17386]
- E2F1 (108401113): transcription factor E2F1 [K17454]
- GSTP1 (140844560): glutathione S-transferase P [K23790; EC 2.5.1.18]

This pathway is Prostate cancer - Manis javanica (Malayan pangolin).
KEGG pathway mjv05215
Class: Human Diseases > Cancer: specific types

Prostate cancer constitutes a major health problem in Western countries. It is the most frequently diagnosed cancer among men and the second leading cause of male cancer deaths. The identification of key molecular alterations in prostate-cancer cells implicates carcinogen defenses (GSTP1), growth-factor-signaling pathways (NKX3.1, PTEN, and p27), and androgens (AR) as critical determinants of the phenotype of prostate-cancer cells. Glutathione S-transferases (GSTP1) are detoxifying enzymes. Cells of prostatic intraepithelial neoplasia, devoid of GSTP1, undergo genomic damage mediated by carcinogens. NKX3.1, PTEN, and p27 regulate the growth and survival of prostate cells in the normal prostate. Inadequate levels of PTEN and NKX3.1 lead to a reduction in p27 levels and to increased proliferation and decreased apoptosis. Androgen receptor (AR) is a transcription factor that is normally activated by its androgen ligand. During androgen withdrawal therapy, the AR signal transduction pathway also could be activated by amplification of the AR gene, by AR gene mutations, or by altered activity of AR coactivators. Through these mechanisms, tumor cells lead to the emergence of androgen-independent prostate cancer.
